A KEGG organism pathway
Organism: Galbibacter sp. BG1 (Prokaryotes > Bacteria > Bacteroidota > Galbibacter)
Derived from the reference map by orthology, which does not show that the pathway is active here.
Only part of this genome's gene assignments is listed here.

Genes:
dnaK (HX109_13445): molecular chaperone DnaK [K04043]
groL (HX109_03360): chaperonin GroEL [K04077; EC 5.6.1.7]
htpG (HX109_09840): molecular chaperone HtpG [K04079]

Name of this pathway: Integrated stress response (ISR) signaling pathway - Galbibacter sp. BG1
KEGG pathway gaa04156
Class: Cellular Processes > Cell growth and death
